# Cationic antimicrobial peptide (CAMP) resistance - Microvirga thermotolerans
KEGG pathway mico01503
Organism: Microvirga thermotolerans (Prokaryotes > Bacteria > Alphaproteobacteria > Microvirga)
Derived from the reference map by orthology, which does not show that the pathway is active here.
Class: Human Diseases > Drug resistance: antimicrobial

Interactions and regulation (reference wiring, genes placed by orthology)
- GDR74_07425 [prtC] group (GDR74_07425 [prtC], GDR74_00950 [prtC], GDR74_01525 [prtC], GDR74_01695 [prtC], GDR74_13770 [prtC], GDR74_17600 [prtC], GDR74_09050 [prtC], GDR74_10495 [prtC], GDR74_05555 [prtC], GDR74_05665 [prtC], GDR74_06215 [prtC]) inhibits LL-37.
- GDR74_00405 [acrA]/GDR74_03205 [acrA]/GDR74_04200 [acrA] binds GDR74_03210 [acrB]/GDR74_04195 [acrB]/GDR74_00400 [acrB].
- The complex of GDR74_00405 [acrA]/GDR74_03205 [acrA]/GDR74_04200 [acrA] + GDR74_03210 [acrB]/GDR74_04195 [acrB]/GDR74_00400 [acrB] binds GDR74_10885 [tolC].
- lpxA activates KDO2-lipid A.

Genes
- GDR74_07425: hypothetical protein [K01406; EC 3.4.24.40]
- GDR74_00950: hypothetical protein [K01406; EC 3.4.24.40]
- GDR74_01525: hypothetical protein [K01406; EC 3.4.24.40]
- GDR74_01695: hypothetical protein [K01406; EC 3.4.24.40]
- GDR74_13770: hypothetical protein [K01406; EC 3.4.24.40]
- GDR74_17600: hypothetical protein [K01406; EC 3.4.24.40]
- GDR74_09050: hypothetical protein [K01406; EC 3.4.24.40]
- GDR74_10495: hypothetical protein [K01406; EC 3.4.24.40]
- GDR74_05555: hypothetical protein [K01406; EC 3.4.24.40]
- GDR74_05665: hypothetical protein [K01406; EC 3.4.24.40]
- GDR74_06215: hypothetical protein [K01406; EC 3.4.24.40]
- GDR74_09020: AMIN domain-containing protein [K01448; EC 3.5.1.28]
- GDR74_12240: Do family serine endopeptidase [K04771; EC 3.4.21.107]
- GDR74_13000: PDZ domain-containing protein [K04771; EC 3.4.21.107]
- GDR74_07175: Do family serine endopeptidase [K04771; EC 3.4.21.107]
- GDR74_10155: trypsin-like serine protease [K04771; EC 3.4.21.107]
- GDR74_00405: efflux RND transporter periplasmic adaptor subunit [K03585]
- GDR74_03205: efflux RND transporter periplasmic adaptor subunit [K03585]
- GDR74_04200: efflux RND transporter periplasmic adaptor subunit [K03585]
- GDR74_03210: MMPL family transporter [K18138]
- GDR74_04195: MMPL family transporter [K18138]
- GDR74_00400: multidrug efflux RND transporter permease subunit [K18138]
- GDR74_10885: TolC family outer membrane protein [K12340]
- lpxA (GDR74_09360): acyl-ACP--UDP-N-acetylglucosamine O-acyltransferase [K00677; EC 2.3.1.129]
